Organism: Physcomitrium patens
Source: MapMan bin assignment (MapMan store resource 542)

Synthase (1):
pp3c12_14310v3.1

Deacylase (1):
pp3c9_570v3.1

MapMan bin: Lipid metabolism > glycerolipid metabolism > cardiolipin biosynthesis
Identifier: 5.2.8
Parent bin: Lipid metabolism > glycerolipid metabolism
Child terms with annotated genes: Lipid metabolism > glycerolipid metabolism > cardiolipin biosynthesis > cardiolipin synthase (1); Lipid metabolism > glycerolipid metabolism > cardiolipin biosynthesis > cardiolipin deacylase (1)
